AMP biosynthesis via de novo pathway in Prosthecochloris aestuarii DSM 271

Class: Purine metabolism. Proteins placed by automatic annotation (unreviewed entries).

Sub-pathway: AMP from IMP
Step 1 of 2: adenylosuccinate synthase (EC 6.3.4.4). Genes: purA (Paes_2031, B4S595)
  IMP + L-aspartate + GTP = N(6)-(1,2-dicarboxyethyl)-AMP + GDP + phosphate + 2 H(+) [RHEA:15753]
Step 2 of 2: adenylosuccinate lyase (EC 4.3.2.2). Genes: Paes_1307 (B4S8E5)
  N(6)-(1,2-dicarboxyethyl)-AMP = fumarate + AMP [RHEA:16853]
  (2S)-2-[5-amino-1-(5-phospho-beta-D-ribosyl)imidazole-4-carboxamido]succinate = 5-amino-1-(5-phospho-beta-D-ribosyl)imidazole-4-carboxamide + fumarate [RHEA:23920]
